CDP-diacylglycerol biosynthesis in Vibrio sagamiensis NBRC 104589

Class: Phospholipid metabolism. Proteins placed by automatic annotation (unreviewed entries).

Sub-pathway: CDP-diacylglycerol from sn-glycerol 3-phosphate
Step 1 of 3: glycerol-3-phosphate 1-O-acyltransferase (EC 2.3.1.15). Genes: plsB (VSA01S_29780, A0A511QIA9)
  sn-glycerol 3-phosphate + an acyl-CoA = a 1-acyl-sn-glycero-3-phosphate + CoA [RHEA:15325]
Step 2 of 3: 1-acylglycerol-3-phosphate O-acyltransferase (EC 2.3.1.51). Genes: VSA01S_20970 (A0A511QFB1)
  a 1-acyl-sn-glycero-3-phosphate + an acyl-CoA = a 1,2-diacyl-sn-glycero-3-phosphate + CoA [RHEA:19709]
Step 3 of 3: phosphatidate cytidylyltransferase (EC 2.7.7.41). Genes: VSA01S_01860 (A0A511Q9Y1)
  a 1,2-diacyl-sn-glycero-3-phosphate + CTP + H(+) = a CDP-1,2-diacyl-sn-glycerol + diphosphate [RHEA:16229]
